# FGB
Organism: Ovis aries
Protein name: Fibrinogen beta chain (Fragment)

Receptors in cell-cell communication lists:
1. CDH5: listed by ConnectomeDB2025; inferred from the human pair; PMID 19413351
2. ITGA2B: listed by ConnectomeDB2025; inferred from the human pair; PMID 15031111, 23551977
3. ITGAV: listed by ConnectomeDB2025; inferred from the human pair; PMID 15031111
4. ITGB3: listed by ConnectomeDB2025; inferred from the human pair; PMID 15031111, 2018974, 23551977
5. TLR4: listed by ConnectomeDB2025; inferred from the human pair; PMID 24661950